Organism: Utricularia gibba
Source: MapMan bin assignment (PLAZA 5.0)

Genes assigned to this bin (1):
- unitig_37.g12711

MapMan bin: Protein modification > glycosylation > N-linked glycosylation > complex N-glycan maturation > N-acetylglucosaminyltransferase (GnT-II)
Identifier: 18.1.1.6.6
Parent bin: Protein modification > glycosylation > N-linked glycosylation > complex N-glycan maturation
